DTTP biosynthesis in Salegentibacter holothuriorum

Class: Pyrimidine metabolism. Proteins placed by automatic annotation (unreviewed entries).

Member: thymidylate synthase (EC 2.1.1.45). Genes: thyA (SAMN05660776_2834, A0A1T5DUH3)
  dUMP + (6R)-5,10-methylene-5,6,7,8-tetrahydrofolate = 7,8-dihydrofolate + dTMP [RHEA:12104]
